# Alanine, aspartate and glutamate metabolism - Gulosibacter molinativorax
KEGG pathway gmn00250
Organism: Gulosibacter molinativorax (Prokaryotes > Bacteria > Actinomycetota > Gulosibacter)
Projected from a reference pathway through KEGG orthologs, so not all of it need apply to this organism.
Class: Metabolism > Amino acid metabolism

GABA (gamma-Aminobutyrate) shunt (module M00027, complete in this genome):
Step 1: L-Glutamate => 4-Aminobutanoate. L-Glutamate <=> 4-Aminobutanoate + CO2 (R00261, EC 4.1.1.15). Catalysed by glutamate decarboxylase: gadB (GMOLON4_674).
Step 2: 4-Aminobutanoate <=> Succinate semialdehyde. 4-Aminobutanoate + 2-Oxoglutarate <=> Succinate semialdehyde + L-Glutamate (R01648, EC 2.6.1.19). Catalysed by 4-aminobutyrate aminotransferase / (S)-3-amino-2-methylpropionate transaminase / 5-aminovalerate transaminase: gabT (GMOLON4_1869).
Step 3: Succinate semialdehyde => Succinate. Succinate semialdehyde + NAD+ + H2O <=> Succinate + NADH + H+ (R00713, EC 1.2.1.16). Catalysed by succinate-semialdehyde dehydrogenase / glutarate-semialdehyde dehydrogenase: gabD (GMOLON4_1371), sad (GMOLON4_1497), gabD (GMOLON4_1938), gabD (GMOLON4_2283), gabD (GMOLON4_2706), gabD (GMOLON4_3056), chnE (GMOLON4_913). Alternatively: Succinate semialdehyde + NADP+ + H2O <=> Succinate + NADPH + H+ (R00714, EC 1.2.1.16, 1.2.1.79). Catalysed by succinate-semialdehyde dehydrogenase / glutarate-semialdehyde dehydrogenase: gabD, sad, chnE.

Further reactions:
L-Glutamate <=> Ammonia + 2-Oxoglutarate. L-Glutamate + NAD+ + H2O <=> 2-Oxoglutarate + Ammonia + NADH + H+ (R00243, EC 1.4.1.3). Catalysed by glutamate dehydrogenase (NAD(P)+): gdhA (GMOLON4_2297).
L-Glutamate <=> Ammonia + 2-Oxoglutarate. L-Glutamate + NADP+ + H2O <=> 2-Oxoglutarate + Ammonia + NADPH + H+ (R00248, EC 1.4.1.13, 1.4.1.3, 1.4.1.4). Catalysed by glutamate dehydrogenase (NAD(P)+): gdhA; glutamate dehydrogenase (NADP+): gdhA (GMOLON4_101); glutamate synthase (NADPH) large chain: gltB (GMOLON4_95); glutamate synthase (NADPH) small chain: gltD (GMOLON4_94).
L-Glutamine + 2-Oxoglutarate => L-Glutamate. 2 L-Glutamate + NADP+ <=> L-Glutamine + 2-Oxoglutarate + NADPH + H+ (R00114, EC 1.4.1.13). Catalysed by glutamate synthase (NADPH) large chain: gltB; glutamate synthase (NADPH) small chain: gltD.
L-Glutamate => L-Glutamine. ATP + L-Glutamate + Ammonia <=> ADP + Orthophosphate + L-Glutamine (R00253, EC 6.3.1.2). Catalysed by glutamine synthetase: glnA (GMOLON4_1008), glnA_2 (GMOLON4_3052), glnA_2 (GMOLON4_438), glnA (GMOLON4_870).
L-Glutamine => Ammonia + L-Glutamate. L-Glutamine + H2O <=> L-Glutamate + Ammonia (R00256, EC 3.5.1.2, 6.3.5.5). Catalysed by glutaminase: glsA (GMOLON4_779); carbamoyl-phosphate synthase large subunit: carB (GMOLON4_715); carbamoyl-phosphate synthase small subunit: carA (GMOLON4_714); phosphoribosylformylglycinamidine synthase subunit PurQ / glutaminase: purQ (GMOLON4_2219).
L-Glutamine => Carbamoyl phosphate. 2 ATP + L-Glutamine + HCO3- + H2O <=> 2 ADP + Orthophosphate + L-Glutamate + Carbamoyl phosphate (R00575, EC 6.3.5.5). Catalysed by carbamoyl-phosphate synthase large subunit: carB; carbamoyl-phosphate synthase small subunit: carA.
L-Glutamine => D-Glucosamine 6-phosphate. L-Glutamine + D-Fructose 6-phosphate <=> L-Glutamate + D-Glucosamine 6-phosphate (R00768, EC 2.6.1.16). Catalysed by glutamine---fructose-6-phosphate transaminase (isomerizing): glmS (GMOLON4_3108).
L-Glutamine => 5-Phosphoribosylamine. 5-Phosphoribosylamine + Diphosphate + L-Glutamate <=> L-Glutamine + 5-Phospho-alpha-D-ribose 1-diphosphate + H2O (R01072, EC 2.4.2.14). Catalysed by amidophosphoribosyltransferase: purF (GMOLON4_2194).
(S)-1-Pyrroline-5-carboxylate <=> L-Glutamate. (S)-1-Pyrroline-5-carboxylate + NAD+ + 2 H2O <=> L-Glutamate + NADH + H+ (R00707, EC 1.2.1.88). Catalysed by RHH-type transcriptional regulator, proline utilization regulon repressor / proline dehydrogenase / delta 1-pyrroline-5-carboxylate dehydrogenase: putA (GMOLON4_1951).
(S)-1-Pyrroline-5-carboxylate <=> L-Glutamate. (S)-1-Pyrroline-5-carboxylate + NADP+ + 2 H2O <=> L-Glutamate + NADPH + H+ (R00708, EC 1.2.1.88). Catalysed by RHH-type transcriptional regulator, proline utilization regulon repressor / proline dehydrogenase / delta 1-pyrroline-5-carboxylate dehydrogenase: putA.
Pyruvate => L-Alanine. L-Alanine + NAD+ + H2O <=> Pyruvate + Ammonia + NADH + H+ (R00396, EC 1.4.1.1). Catalysed by alanine dehydrogenase: ald (GMOLON4_2131).
L-Aspartate <=> Oxaloacetate. L-Aspartate + 2-Oxoglutarate <=> Oxaloacetate + L-Glutamate (R00355, EC 2.6.1.1). Catalysed by aspartate aminotransferase: aspC (GMOLON4_2811).
L-Aspartate => Oxaloacetate. L-Aspartate + H2O + Oxygen <=> Oxaloacetate + Ammonia + Hydrogen peroxide (R00357, EC 1.4.3.16). Catalysed by L-aspartate oxidase: nadB (GMOLON4_3067).
L-Aspartate => Fumarate. L-Aspartate <=> Fumarate + Ammonia (R00490, EC 4.3.1.1). Catalysed by aspartate ammonia-lyase: aspA (GMOLON4_1098).
L-Aspartate => N6-(1,2-Dicarboxyethyl)-AMP. GTP + IMP + L-Aspartate <=> GDP + Orthophosphate + N6-(1,2-Dicarboxyethyl)-AMP (R01135, EC 6.3.4.4). Catalysed by adenylosuccinate synthase: purA (GMOLON4_2319).
N6-(1,2-Dicarboxyethyl)-AMP => Fumarate. N6-(1,2-Dicarboxyethyl)-AMP <=> Fumarate + AMP (R01083, EC 4.3.2.2). Catalysed by adenylosuccinate lyase: purB (GMOLON4_2471).
L-Aspartate => N-Carbamoyl-L-aspartate. Carbamoyl phosphate + L-Aspartate <=> Orthophosphate + N-Carbamoyl-L-aspartate (R01397, EC 2.1.3.2). Catalysed by aspartate carbamoyltransferase catalytic subunit: pyrB (GMOLON4_711).
L-Aspartate => N-(L-Arginino)succinate. ATP + L-Citrulline + L-Aspartate <=> AMP + Diphosphate + N-(L-Arginino)succinate (R01954, EC 6.3.4.5). Catalysed by argininosuccinate synthase: argG (GMOLON4_535).
N-(L-Arginino)succinate => Fumarate. N-(L-Arginino)succinate <=> Fumarate + L-Arginine (R01086, EC 4.3.2.1). Catalysed by argininosuccinate lyase: argH (GMOLON4_364).

Other genes on the map:
argD (GMOLON4_370): Acetylornithine aminotransferase ArgD [K29020; EC 5.1.1.15]

Modules complete in this genome:
GABA (gamma-Aminobutyrate) shunt (M00027)
